AGL: predicted functional interactions
Reactome functional interaction network. Organism: Homo sapiens.

AGL has a predicted functional interaction (classifier score) with GBE1 (0.89), PYGB (0.91).